Molybdopterin biosynthesis in Deinococcus irradiatisoli

Class: Cofactor biosynthesis. Proteins placed by automatic annotation (unreviewed entries).

Member: molybdopterin molybdotransferase (EC 2.10.1.1). Genes: DKM44_00260 (A0A2Z3JEN8)
  adenylyl-molybdopterin + molybdate = Mo-molybdopterin + AMP + H(+) [RHEA:35047]
Member: GTP 3',8-cyclase (EC 4.1.99.22). Genes: moaA (DKM44_06990, A0A2Z3JH68)
  GTP + AH2 + S-adenosyl-L-methionine = (8S)-3',8-cyclo-7,8-dihydroguanosine 5'-triphosphate + 5'-deoxyadenosine + L-methionine + A + H(+) [RHEA:49576]
Member: cyclic pyranopterin monophosphate synthase (EC 4.6.1.17). Genes: moaC (DKM44_12100, A0A2Z3JMD1)
  (8S)-3',8-cyclo-7,8-dihydroguanosine 5'-triphosphate = cyclic pyranopterin phosphate + diphosphate [RHEA:49580]
Other members. Genes: DKM44_07390 (A0A2Z3JDF9)
